XMP biosynthesis via de novo pathway in Bradyrhizobium ivorense

Class: Purine metabolism. Proteins placed by automatic annotation (unreviewed entries).

Sub-pathway: XMP from IMP
Step 1 of 1: IMP dehydrogenase (EC 1.1.1.205). Genes: guaB_2 (CI1B_41240, A0A508TCE5)
  IMP + NAD(+) + H2O = XMP + NADH + H(+) [RHEA:11708]
